Isopentenyl diphosphate biosynthesis via mevalonate pathway in Theobroma umbraticum

Class: Isoprenoid biosynthesis. Proteins placed by automatic annotation (unreviewed entries).

Sub-pathway: isopentenyl diphosphate from (R)-mevalonate
Step 1 of 3: mevalonate kinase (EC 2.7.1.36). Genes: LOC110415796 (A0A6J1A892)
  (R)-mevalonate + ATP = (R)-5-phosphomevalonate + ADP + H(+) [RHEA:17065]

Not placed at a step:
Other members. Genes: LOC110410948 (A0A6J0ZP05), LOC110427731 (A0A6J1BIR1)
